Lelliottia_amnigena_S18_bc18_testmultiplegenomes (TheMEMOLab/SalmonMicrobialGenomeAtlas_SMGA): Lysine biosynthesis
Organism: Lelliottia amnigena
12 reactions and 10 genes.
The model file names no subsystems; reactions are grouped by the subsystem or pathway that their identifiers have in BiGG, VMH, KEGG or MetaCyc, so a group may be only a fragment of its pathway.

1. N Succinyl LL 2 6 diaminoheptanedioate amidohydrolase, EC 3.5.1.18
   H2O + N-Succinyl-LL-2,6-diaminoheptanedioate ⇌ Succinate + LL-2,6-Diaminoheptanedioate  (cytosol)
   Genes: Lelliottia_amnigena_S18_bc18__testmultiplegenomes.RAST.CDS.1409

2. LL 2 6 Diaminoheptanedioate 2 epimerase, EC 5.1.1.7
   LL-2,6-Diaminoheptanedioate ⇌ 26dap_M  (cytosol)
   Genes: Lelliottia_amnigena_S18_bc18__testmultiplegenomes.RAST.CDS.2637

3. meso 2 6 diaminoheptanedioate carboxy lyase L lysine forming, EC 4.1.1.20
   H+ + 26dap_M → CO2 + L-Lysine  (cytosol)
   Genes: Lelliottia_amnigena_S18_bc18__testmultiplegenomes.RAST.CDS.1837

4. UDP N acetylmuramoyl L alanyl D glutamate L meso 2 6 diaminoheptanedioate gamma ligase ADP forming, EC 6.3.2.13
   ATP + 26dap_M + UDP-N-acetylmuramoyl-L-alanyl-D-glutamate → H+ + ADP + Phosphate + UDP-N-acetylmuramoyl-L-alanyl-D-gamma-glutamyl-meso-2,6-diaminopimelate  (cytosol)
   Genes: Lelliottia_amnigena_S18_bc18__testmultiplegenomes.RAST.CDS.3602

5. UDP N acetylmuramoyl L alanyl D glutamyl meso 2 6 diaminoheptanedioate D alanyl D alanine ligaseADP forming, EC 6.3.2.10, 6.3.2.15
   ATP + D-Alanyl-D-alanine + UDP-N-acetylmuramoyl-L-alanyl-D-gamma-glutamyl-meso-2,6-diaminopimelate → H+ + ADP + Phosphate + UDP-N-acetylmuramoyl-L-alanyl-D-glutamyl-meso-2,6-diaminopimeloyl-D-alanyl-D-alanine  (cytosol)
   Genes: Lelliottia_amnigena_S18_bc18__testmultiplegenomes.RAST.CDS.3603

6. R04336, EC 3.5.99.-
   l2a6o → H2O + H+ + 2,3,4,5-Tetrahydrodipicolinate  (cytosol)
   Genes: unknown gene

7. 2 3 4 5 Tetrahydrodipicolinate NADP plus oxidoreductase, EC 1.3.1.26
   NADP+ + 2,3,4,5-Tetrahydrodipicolinate ⇌ H+ + NADPH + 2,3-Dihydrodipicolinate  (cytosol)
   Genes: Lelliottia_amnigena_S18_bc18__testmultiplegenomes.RAST.CDS.3554

8. 2 3 4 5 tetrahydrodipicolinate NAD plus 4 oxidoreductase, EC 1.17.1.8
   H2O + NAD+ + 2,3,4,5-Tetrahydrodipicolinate ⇌ H+ + NADH + 2,3-Dihydrodipicolinate  (cytosol)
   Genes: Lelliottia_amnigena_S18_bc18__testmultiplegenomes.RAST.CDS.3554

9. 2 3 4 5 tetrahydrodipicolinate NADP plus 4 oxidoreductase
   H2O + NADP+ + 2,3,4,5-Tetrahydrodipicolinate ⇌ H+ + NADPH + 2,3-Dihydrodipicolinate  (cytosol)
   Genes: Lelliottia_amnigena_S18_bc18__testmultiplegenomes.RAST.CDS.3554

10. L aspartate 4 semialdehyde hydro lyase adding pyruvate and cyclizing 2S 4S 4 hydroxy 2 3 4 5 tetrahydrodipicolinate forming, EC 4.3.3.7
   Pyruvate + L-Aspartate 4-semialdehyde ⇌ H2O + H+ + 2,3-Dihydrodipicolinate  (cytosol)
   Genes: Lelliottia_amnigena_S18_bc18__testmultiplegenomes.RAST.CDS.1417 or Lelliottia_amnigena_S18_bc18__testmultiplegenomes.RAST.CDS.1416

11. Succinyl CoA 2 3 4 5 tetrahydropyridine 2 6 dicarboxylate N succinyltransferase, EC 2.3.1.117
   H2O + Succinyl-CoA + 2,3,4,5-Tetrahydrodipicolinate → CoA + N-Succinyl-2-L-amino-6-oxoheptanedioate  (cytosol)
   Genes: Lelliottia_amnigena_S18_bc18__testmultiplegenomes.RAST.CDS.3687

12. N Succinyl L 2 6 diaminoheptanedioate 2 oxoglutarate amino transferase, EC 2.6.1.17
   2-Oxoglutarate + N-Succinyl-LL-2,6-diaminoheptanedioate ⇌ L-Glutamate + N-Succinyl-2-L-amino-6-oxoheptanedioate  (cytosol)
   Genes: Lelliottia_amnigena_S18_bc18__testmultiplegenomes.RAST.CDS.2395